Organism: Enterococcus termitis. Proteins placed by automatic annotation (unreviewed entries).

Other members. Genes: efp (BCR25_14755, A0A1E5H4E3)

Pathway: polypeptide chain elongation (protein biosynthesis) in Enterococcus termitis.
